# Tp5g24890 targets

Organism: Thellungiella parvula
Source: PlantRegMap
Method: promoter scan with the factor's binding motif, no further support

Genes with the motif in their promoter (102):
Tp7g13540 Tp5g31650 Tp5g03530 Tp2g19670 Tp6g30300 Tp6g06480 Tp1g11610 Tp6g25660 Tp5g09950 Tp1g39980 Tp3g22740 Tp3g33770 Tp4g27850 Tp1g24830 Tp1g13030 Tp5g22510 Tp6g31800 Tp2g22800 Tp1g37580 Tp3g30870 Tp3g06600 Tp6g10710 Tp2g28850 Tp1g05360 Tp5g15020
Tp7g30960 Tp4g27810 Tp3g20160 Tp2g02740 Tp1g18940 Tp7g24070 Tp6g36990 Tp7g11400 Tp1g25910 Tp6g25540 Tp6g08910 Tp7g09990 Tp5g33920 Tp6g36960 Tp3g15590 Tp4g05560 Tp5g19950 Tp6g31790 Tp2g08100 Tp7g28370 Tp1g07290 Tp5g13440 Tp5g33910 Tp1g01770 Tp5g15980
Tp2g17680 Tp1g05350 Tp7g17760 Tp4g08280 Tp1g20170 Tp3g14550 Tp5g09400 Tp1g39020 Tp4g02320 Tp2g10060 Tp4g08740 Tp6g29660 Tp5g31440 Tp4g25540 Tp1g40840 Tp2g14930 Tp7g10800 Tp1g22710 Tp6g27770 Tp3g06040 Tp7g35470 Tp1g24860 Tp7g30770 Tp6g13810 Tp6g05790
Tp6g20500 Tp6g01260 Tp4g22320 Tp3g08570 Tp6g05870 Tp3g20110 Tp7g21030 Tp7g32180 Tp4g24110 Tp6g37650 Tp3g13440 Tp7g33610 Tp6g24650 Tp5g05680 Tp2g17490 Tp7g33350 Tp5g04060 Tp7g24340 Tp2g25220 Tp7g15430 Tp5g31330 Tp1g20290 Tp1g18730 Tp3g23060 Tp1g19580
Tp5g31230 Tp7g19780
